MapMan bin: Protein modification > phosphorylation > protein serine/threonine phosphatase superfamily > PPP Fe-Zn-dependent phosphatase families > PP4-class phosphatase complex > catalytic component PP4c
Species: Lupinus albus
Database: MapMan bin assignment (PLAZA 5.0)
Identifier: 18.4.25.1.3.1
Parent bin: Protein modification > phosphorylation > protein serine/threonine phosphatase superfamily > PPP Fe-Zn-dependent phosphatase families > PP4-class phosphatase complex

Genes assigned to this bin (2):
- Lalb_Chr10g0107191
- Lalb_Chr17g0348721
